MapMan bin: External stimuli response > pathogen > effector-triggered immunity (ETI) network > immunity suppressor protein (SOBER/TIPSY)
Species: Oryza sativa Kitaake
Database: MapMan bin assignment (PLAZA 5.0)
Identifier: 26.9.2.6
Parent bin: External stimuli response > pathogen > effector-triggered immunity (ETI) network

Genes assigned to this bin (3):
- OsKitaake04g302800
- OsKitaake04g302700
- OsKitaake04g302900
